Organism: Prasinoderma coloniale
Source: MapMan bin assignment (PLAZA 5.0)

CDP-diacylglycerol synthase (2):
PRCOL_00000898, PRCOL_00006057

Phosphatidylglycerophosphate synthase (1):
PRCOL_00000708

Phosphatidylglycerophosphate phosphatase (1):
PRCOL_00003225

Phosphatidylglycerophosphate phosphatase (1):
PRCOL_00003325

MapMan bin: Lipid metabolism > glycerolipid biosynthesis > phosphatidylglycerol
Identifier: 5.2.7
Parent bin: Lipid metabolism > glycerolipid biosynthesis
Child terms with annotated genes: Lipid metabolism > glycerolipid biosynthesis > phosphatidylglycerol > CDP-diacylglycerol synthase (2); Lipid metabolism > glycerolipid biosynthesis > phosphatidylglycerol > phosphatidylglycerophosphate synthase (PGPS) (1); Lipid metabolism > glycerolipid biosynthesis > phosphatidylglycerol > phosphatidylglycerophosphate phosphatase (PGPP) (1); Lipid metabolism > glycerolipid biosynthesis > phosphatidylglycerol > phosphatidylglycerophosphate phosphatase (PTPMT) (1)
